Pyridoxal 5'-phosphate salvage in Mycolicibacterium alvei

Class: Cofactor metabolism. Proteins placed by automatic annotation (unreviewed entries).

Sub-pathway: pyridoxal 5'-phosphate from pyridoxine 5'-phosphate
Step 1 of 1: pyridoxal 5'-phosphate synthase (EC 1.4.3.5). Genes: pdxH (MALV_45050, A0A6N4UWU9)
  pyridoxine 5'-phosphate + O2 = pyridoxal 5'-phosphate + H2O2 [RHEA:15149]
  pyridoxamine 5'-phosphate + O2 + H2O = pyridoxal 5'-phosphate + H2O2 + NH4(+) [RHEA:15817]
